EMBL GEMs Flavobacterium haoranii DSM 22807: Nucleotides and nucleic acids
Organism: Flavobacterium haoranii DSM 22807
3 reactions and 3 genes.
The model file names no subsystems; reactions are grouped by the subsystem or pathway that their identifiers have in BiGG, VMH, KEGG or MetaCyc, so a group may be only a fragment of its pathway.

1. Deoxycytidine kinase (ADADir), EC 2.7.1.145, 2.7.1.213, 2.7.1.74
   ATP + Deoxycytidine → ADP + DCMP + H+  (cytosol)
   Genes: WP_072781630.1

2. Deoxyinosine kinase (DINSK)
   ATP + Deoxyinosine → ADP + DIMP  (cytosol)
   Genes: WP_072783288.1

3. Phosphoribosylaminoimidazole synthetase (PRAIS_1), EC 6.3.3.1
   ATP + 2-(Formamido)-N1-(5-phospho-D-ribosyl)acetamidine → ADP + 5-amino-1-(5-phospho-D-ribosyl)imidazole + H+ + Phosphate  (cytosol)
   Genes: WP_072785510.1